MapMan bin: RNA processing > mRNA silencing > miRNA pathway > HYL1-interacting scaffold factor (CARP9)
Species: Daucus carota
Database: MapMan bin assignment (PLAZA 5.0)
Identifier: 16.9.2.4
Parent bin: RNA processing > mRNA silencing > miRNA pathway

Genes assigned to this bin (2):
- DCAR_007608
- DCAR_026375
